Organism: Sphingopyxis panaciterrulae. Proteins placed by automatic annotation (unreviewed entries).

Sub-pathway: iminoaspartate from L-aspartate (oxidase route)
Step 1 of 1: L-aspartate oxidase (EC 1.4.3.16). Genes: FHR21_000392 (A0A7W9B2T5)
  L-aspartate + O2 = iminosuccinate + H2O2 [RHEA:25876]

Sub-pathway: quinolinate from L-kynurenine
Step 2 of 3: kynureninase (EC 3.7.1.3). Genes: kynU (FHR21_001471, A0A7W9B4J2)
  L-kynurenine + H2O = anthranilate + L-alanine + H(+) [RHEA:16813]
  3-hydroxy-L-kynurenine + H2O = 3-hydroxyanthranilate + L-alanine + H(+) [RHEA:25143]

Sub-pathway: quinolinate from iminoaspartate
Step 1 of 1: quinolinate synthase (EC 2.5.1.72). Genes: nadA (FHR21_002375, A0A7W9B6B8)
  iminosuccinate + dihydroxyacetone phosphate = quinolinate + phosphate + 2 H2O + H(+) [RHEA:25888]

Sub-pathway: nicotinate D-ribonucleotide from quinolinate
Step 1 of 1: nicotinate-nucleotide diphosphorylase (carboxylating) (EC 2.4.2.19). Genes: FHR21_002212 (A0A7W9B5Y2)
  nicotinate beta-D-ribonucleotide + CO2 + diphosphate = quinolinate + 5-phospho-alpha-D-ribose 1-diphosphate + 2 H(+) [RHEA:12733]

Sub-pathway: deamido-NAD(+) from nicotinate D-ribonucleotide
Step 1 of 1: nicotinate-nucleotide adenylyltransferase (EC 2.7.7.18). Genes: nadD (FHR21_002878, A0A7W9B7N5)
  nicotinate beta-D-ribonucleotide + ATP + H(+) = deamido-NAD(+) + diphosphate [RHEA:22860]

Sub-pathway: NAD(+) from deamido-NAD(+) (L-Gln route)
Step 1 of 1: NAD(+) synthase (glutamine-hydrolyzing) (EC 6.3.5.1). Genes: nadE (FHR21_000050, A0A7W9B1X5)
  deamido-NAD(+) + L-glutamine + ATP + H2O = L-glutamate + AMP + diphosphate + NAD(+) + H(+) [RHEA:24384]

Pathway: NAD(+) biosynthesis (cofactor biosynthesis) in Sphingopyxis panaciterrulae.
